One subsystem of EMBL GEMs Mycobacterium palustre DSM 44572, a genome-scale metabolic model of Mycobacterium palustre DSM 44572: 78 reactions and 55 genes.
The model file names no subsystems; reactions are grouped by the subsystem or pathway that their identifiers have in BiGG, VMH, KEGG or MetaCyc, so a group may be only a fragment of its pathway.

1. Adenosine deaminase, EC 3.5.4.4
   Adenosine + H+ + H2O → Inosine + Ammonium  (cytosol)
   Genes: WP_085080273.1

2. Inosine hydrolase, EC 3.2.2.8
   H2O + Inosine → Hypoxanthine + D-Ribose  (cytosol)
   Genes: WP_085079341.1

3. Hypoxanthine dehydrogenase, EC 1.17.1.4
   H2O + Hypoxanthine + Nicotinamide adenine dinucleotide → H+ + Nicotinamide adenine dinucleotide - reduced + Xanthine  (cytosol)
   Genes: WP_085078828.1 or WP_085078835.1

4. Purine-nucleoside phosphorylase (Xanthosine), EC 2.4.2.1
   Phosphate + Xanthosine ⇌ Alpha-D-Ribose 1-phosphate + Xanthine  (cytosol)
   Genes: WP_085080266.1

5. Purine-nucleoside phosphorylase (Adenosine), EC 2.4.2.1
   Adenosine + Phosphate ⇌ Adenine + Alpha-D-Ribose 1-phosphate  (cytosol)
   Genes: WP_085080266.1

6. Adenine deaminase, EC 3.5.4.2
   Adenine + H+ + H2O → Hypoxanthine + Ammonium  (cytosol)
   Genes: WP_085079536.1

7. Hypoxanthine phosphoribosyltransferase (Hypoxanthine), EC 2.4.2.8
   Hypoxanthine + 5-Phospho-alpha-D-ribose 1-diphosphate → IMP + Diphosphate  (cytosol)
   Genes: WP_085079441.1

8. Purine-nucleoside phosphorylase (Inosine), EC 2.4.2.15
   Inosine + Phosphate ⇌ Hypoxanthine + Alpha-D-Ribose 1-phosphate  (cytosol)
   Genes: WP_085080266.1

9. Purine-nucleoside phosphorylase (Deoxyinosine), EC 2.4.2.4
   Deoxyinosine + Phosphate ⇌ 2-Deoxy-D-ribose 1-phosphate + Hypoxanthine  (cytosol)
   Genes: WP_085080266.1

10. Purine-nucleoside phosphorylase (Deoxyadenosine), EC 2.4.2.1
   Deoxyadenosine + Phosphate ⇌ 2-Deoxy-D-ribose 1-phosphate + Adenine  (cytosol)
   Genes: WP_085080266.1

11. Purine-nucleoside phosphorylase (Deoxyguanosine), EC 2.4.2.4
   Deoxyguanosine + Phosphate ⇌ 2-Deoxy-D-ribose 1-phosphate + Guanine  (cytosol)
   Genes: WP_085080266.1

12. Thymidine phosphorylase, EC 2.4.2.4
   Phosphate + Thymidine ⇌ 2-Deoxy-D-ribose 1-phosphate + Thymine  (cytosol)
   Genes: WP_085080274.1

13. Guanine deaminase, EC 3.5.4.3
   Guanine + H+ + H2O → Ammonium + Xanthine  (cytosol)
   Genes: WP_085076278.1

14. Xanthine dehydrogenase, EC 1.17.1.4
   H2O + Nicotinamide adenine dinucleotide + Xanthine → H+ + Nicotinamide adenine dinucleotide - reduced + Urate  (cytosol)
   Genes: WP_085078828.1 or WP_085078835.1

15. Purine-nucleoside phosphorylase (Guanosine), EC 2.4.2.15
   Guanosine + Phosphate ⇌ Guanine + Alpha-D-Ribose 1-phosphate  (cytosol)
   Genes: WP_085080266.1

16. Adenine phosphoribosyltransferase, EC 2.4.2.8
   Adenine + 5-Phospho-alpha-D-ribose 1-diphosphate → AMP + Diphosphate  (cytosol)
   Genes: WP_085076756.1

17. Adenylate kinase, EC 2.7.4.3
   AMP + ATP ⇌ 2 ADP  (cytosol)
   Genes: WP_085079274.1

18. Adentylate kinase (GTP), EC 2.7.4.4
   AMP + GTP ⇌ ADP + GDP  (cytosol)
   Genes: WP_085079274.1

19. Adenylate cyclase, EC 4.6.1.1
   ATP → CAMP + Diphosphate  (cytosol)
   Genes: WP_085078101.1 or WP_085078205.1 or WP_085079062.1 or WP_085080358.1 or WP_085081151.1 or (WP_085079431.1 and WP_085081218.1)

20. 3',5'-cyclic-nucleotide phosphodiesterase, EC 3.1.4.53
   CAMP + H2O → AMP + H+  (cytosol)

21. Adenosine kinase, EC 2.7.1.74
   Adenosine + ATP → ADP + AMP + H+  (cytosol)
   Genes: WP_085077926.1

22. Ap4A synthetase, EC 2.7.7
   2 ATP + H+ → P1,P4-Bis(5'-adenosyl) tetraphosphate + Diphosphate  (cytosol)
   Genes: WP_085079457.1

23. Ap4A hydrolase, EC 3.6.1.41
   P1,P4-Bis(5'-adenosyl) tetraphosphate + H2O → 2 ADP + 2 H+  (cytosol)
   Genes: WP_085080901.1

24. ATP amine hydrolysis (spontaneous), EC 3.5.4.18
   ATP + H+ + H2O → ITP + Ammonium  (cytosol)
   Genes: none (spontaneous)

25. Adentylate kinase (ITP)
   AMP + ITP ⇌ ADP + IDP  (cytosol)
   Genes: WP_085079274.1

26. Nucleoside-triphosphatase (ITP), EC 3.6.1.5
   H2O + ITP → H+ + IDP + Phosphate  (cytosol)
   Genes: WP_085080299.1

27. Nucleoside triphosphate pyrophosphorylase (itp), EC 3.6.1.8
   H2O + ITP → H+ + IMP + Diphosphate  (cytosol)
   Genes: WP_085077013.1

28. Cytosine deaminase, EC 3.5.4.1
   Cytosine + H+ + H2O → Ammonium + Uracil  (cytosol)
   Genes: WP_085077704.1

29. Uracil phosphoribosyltransferase, EC 2.4.2.9
   5-Phospho-alpha-D-ribose 1-diphosphate + Uracil → Diphosphate + UMP  (cytosol)
   Genes: WP_085077848.1 or WP_085080268.1

30. UMP kinase, EC 2.7.4.4
   ATP + UMP ⇌ ADP + UDP  (cytosol)
   Genes: WP_085076229.1 or WP_085080413.1

31. Cytidine deaminase, EC 3.5.4.5
   Cytidine + H+ + H2O → Ammonium + Uridine  (cytosol)
   Genes: WP_085080275.1

32. Uridine kinase  ATPUridine, EC 2.7.1.48
   ATP + Uridine → ADP + H+ + UMP  (cytosol)

33. Cytidylate kinase (CMP), EC 2.7.4.25
   ATP + CMP ⇌ ADP + CDP  (cytosol)
   Genes: WP_085080413.1

34. Nucleoside-diphosphate kinase (ATP:CDP), EC 2.7.4.6
   ATP + CDP ⇌ ADP + CTP  (cytosol)
   Genes: WP_085078190.1

35. Nucleoside-triphosphatase (CTP), EC 3.6.1.5
   CTP + H2O → CDP + H+ + Phosphate  (cytosol)
   Genes: WP_085080299.1

36. Ribonucleoside-diphosphate reductase (CDP), EC 1.17.4.1
   CDP + Reduced thioredoxin → DCDP + H2O + Oxidized thioredoxin  (cytosol)
   Genes: WP_085077690.1 or WP_085080736.1 or (WP_085077321.1 and WP_085077370.1)

37. Cytidylate kinase (dCMP), EC 2.7.4.25
   ATP + DCMP ⇌ ADP + DCDP  (cytosol)
   Genes: WP_085080413.1

38. Nucleoside-diphosphate kinase (ATP:dCDP), EC 2.7.4.6
   ATP + DCDP ⇌ ADP + DCTP  (cytosol)
   Genes: WP_085078190.1

39. DCTP deaminase, EC 3.5.4.13
   DCTP + H+ + H2O → DUTP + Ammonium  (cytosol)
   Genes: WP_085079620.1

40. DUTP diphosphatase, EC 3.6.1.23
   DUTP + H2O → DUMP + H+ + Diphosphate  (cytosol)
   Genes: WP_011725682.1 or WP_085080952.1

41. Thymidylate synthase, EC 2.1.1.45
   DUMP + 5,10-Methylenetetrahydrofolate → 7,8-Dihydrofolate + DTMP  (cytosol)
   Genes: WP_085080295.1 or WP_085081349.1 or WP_085081391.1

42. DTMP kinase, EC 2.7.4.9
   ATP + DTMP ⇌ ADP + DTDP  (cytosol)
   Genes: WP_085080173.1

43. Nucleoside-diphosphate kinase (ATP:dTDP), EC 2.7.4.6
   ATP + DTDP ⇌ ADP + DTTP  (cytosol)
   Genes: WP_085078190.1

44. Nucleoside triphosphate pyrophosphorylase (dttp), EC 3.6.1.19
   DTTP + H2O → DTMP + H+ + Diphosphate  (cytosol)
   Genes: WP_011725682.1 or WP_085080804.1

45. Nucleoside-diphosphate kinase (ATP:dUDP), EC 2.7.4.6
   ATP + DUDP ⇌ ADP + DUTP  (cytosol)
   Genes: WP_085078190.1

46. Nucleoside triphosphate pyrophosphorylase (dctp), EC 3.6.1.65
   DCTP + H2O → DCMP + H+ + Diphosphate  (cytosol)
   Genes: WP_011725682.1 or WP_085078907.1 or WP_085080804.1

47. Nucleoside triphosphate pyrophosphorylase (ctp), EC 3.6.1.8
   CTP + H2O → CMP + H+ + Diphosphate  (cytosol)
   Genes: WP_085078907.1 or WP_085080804.1

48. Diguanylate cyclase
   2 GTP → 2 Diphosphate + Cyclic diguanosine monophosphate  (cytosol)
   Genes: WP_055576516.1 or WP_085077425.1 or WP_085077558.1 or WP_085078871.1 or WP_085080279.1 or WP_085080819.1 or WP_085081169.1

49. GTP diphosphohydrolase, EC 3.6.1.5
   GTP + 2 H2O → GMP + 2 H+ + 2 Phosphate  (cytosol)
   Genes: WP_085076765.1

50. Guanylate kinase (GMP:ATP), EC 2.7.4.8
   ATP + GMP ⇌ ADP + GDP  (cytosol)
   Genes: WP_085077856.1

51. GTP amine hydrolysis (spontaneous)
   GTP + H+ + H2O → Ammonium + XTP  (cytosol)
   Genes: none (spontaneous)

52. Nucleoside triphosphate pyrophosphorylase (xtp), EC 3.6.1.66
   H2O + XTP → H+ + Diphosphate + Xanthosine 5'-phosphate  (cytosol)
   Genes: WP_085077013.1

53. Guanylate cyclase, EC 4.6.1.2
   GTP → 3',5'-Cyclic GMP + Diphosphate  (cytosol)
   Genes: WP_085078205.1 or WP_085079062.1

54. 3',5'-cyclic-nucleotide phosphodiesterase, EC 3.1.4.35
   3',5'-Cyclic GMP + H2O → GMP + H+  (cytosol)

55. Linear diguanylate phosphodiesterase
   H2O + 5-Phosphoguanylyl(3->5)guanosine → 2 GMP + H+  (cytosol)

56. Nucleoside-diphosphate kinase (ATP:GDP), EC 2.7.4.6
   ATP + GDP ⇌ ADP + GTP  (cytosol)
   Genes: WP_085078190.1

57. Nucleoside-diphosphate kinase (ATP:UDP), EC 2.7.4.6
   ATP + UDP ⇌ ADP + UTP  (cytosol)
   Genes: WP_085078190.1

58. Nucleoside triphosphate pyrophosphorylase (utp), EC 3.6.1.8
   H2O + UTP → H+ + Diphosphate + UMP  (cytosol)
   Genes: WP_085080804.1

59. Ribonucleoside-triphosphate reductase (UTP) (flavodoxin)
   UTP + Flavodoxin (reduced) - obsolete → DUTP + H2O + Flavodoxin (oxidized) - obsolete  (cytosol)

60. Nicotinate-nucleotide adenylyltransferase, EC 2.7.7.18
   ATP + H+ + Nicotinate D-ribonucleotide ⇌ Deamino-NAD+ + Diphosphate  (cytosol)
   Genes: WP_085078223.1

61. Nucleoside-triphosphatase (GTP), EC 3.6.5.6
   GTP + H2O → GDP + H+ + Phosphate  (cytosol)
   Genes: WP_085080299.1

62. Nucleoside triphosphate pyrophosphorylase (gtp), EC 3.6.1.8
   GTP + H2O → GMP + H+ + Diphosphate  (cytosol)
   Genes: WP_085080804.1

63. Nucleoside triphosphate pyrophosphorylase (atp), EC 3.6.1.8
   ATP + H2O → AMP + H+ + Diphosphate  (cytosol)
   Genes: WP_085080804.1

64. Nucleoside triphosphate tripolyhydrolase
   GTP + H2O → Guanosine + Inorganic triphosphate  (cytosol)
   Genes: WP_085080015.1

65. Ribonucleoside-diphosphate reductase (ADP), EC 1.17.4.1
   ADP + Reduced thioredoxin → DADP + H2O + Oxidized thioredoxin  (cytosol)
   Genes: WP_085077690.1 or WP_085080736.1

66. Deoxyadenylate kinase, EC 2.7.4.3
   ATP + DAMP ⇌ ADP + DADP  (cytosol)
   Genes: WP_085077412.1

67. Nucleoside-diphosphate kinase (ATP:dADP), EC 2.7.4.6
   ATP + DADP ⇌ ADP + DATP  (cytosol)
   Genes: WP_085078190.1

68. DATP amine hydrolysis (spontaneous)
   DATP + H+ + H2O → DITP + Ammonium  (cytosol)
   Genes: none (spontaneous)

69. Nucleoside triphosphate pyrophosphorylase (ditp), EC 3.6.1.66
   DITP + H2O → DIMP + H+ + Diphosphate  (cytosol)
   Genes: WP_085077013.1

70. 5'-nucleotidase (dIMP)
   DIMP + H2O → Deoxyinosine + Phosphate  (cytosol)

71. Nucleoside triphosphate pyrophosphorylase (datp), EC 3.6.1.19
   DATP + H2O → DAMP + H+ + Diphosphate  (cytosol)
   Genes: WP_085080804.1

72. Ribonucleoside-diphosphate reductase (GDP), EC 1.17.4.1
   GDP + Reduced thioredoxin → DGDP + H2O + Oxidized thioredoxin  (cytosol)
   Genes: WP_085077690.1 or WP_085080736.1 or (WP_085077321.1 and WP_085077370.1)

73. Deoxyguanylate kinase (dGMP:ATP), EC 2.7.4.8
   ATP + DGMP ⇌ ADP + DGDP  (cytosol)
   Genes: WP_085077856.1

74. Nucleoside-diphosphate kinase (ATP:dGDP), EC 2.7.4.6
   ATP + DGDP ⇌ ADP + DGTP  (cytosol)
   Genes: WP_085078190.1

75. Nucleoside triphosphate pyrophosphorylase (dgtp), EC 3.6.1.19
   DGTP + H2O → DGMP + H+ + Diphosphate  (cytosol)
   Genes: WP_085080804.1

76. Nucleoside triphosphate tripolyhydrolase, EC 3.1.5.1
   DGTP + H2O → Deoxyguanosine + Inorganic triphosphate  (cytosol)
   Genes: WP_085080015.1

77. Ribonucleoside-diphosphate reductase (GDP) (glutaredoxin)
   GDP + Glutaredoxin (reduced) → DGDP + Glutaredoxin (oxidized) + H2O  (cytosol)

78. Ribonucleoside-diphosphate reductase (UDP), EC 1.17.4.1
   Reduced thioredoxin + UDP → DUDP + H2O + Oxidized thioredoxin  (cytosol)
   Genes: WP_085077690.1 or WP_085080736.1

Genes: WP_085080273.1, WP_085079536.1, WP_085079274.1, WP_085078101.1, WP_085078205.1, WP_085079062.1, WP_085080358.1, WP_085081151.1, WP_085079431.1, WP_085081218.1, WP_085077926.1, WP_085076756.1, WP_085080901.1, WP_085079457.1, WP_085077704.1, WP_085080275.1, WP_085080413.1, WP_085077412.1, WP_085079620.1, WP_085077856.1, WP_055576516.1, WP_085077425.1, WP_085077558.1, WP_085078871.1, WP_085080279.1, WP_085080819.1, WP_085081169.1, WP_085080173.1, WP_011725682.1, WP_085080952.1, WP_085076765.1, WP_085076278.1, WP_085078828.1, WP_085078835.1, WP_085079441.1, WP_085079341.1, WP_085078190.1, WP_085078223.1, WP_085080299.1, WP_085080804.1, WP_085077013.1, WP_085078907.1, WP_085080015.1, WP_085080266.1, WP_085077690.1, WP_085080736.1, WP_085077321.1, WP_085077370.1, WP_085080274.1, WP_085080295.1, WP_085081349.1, WP_085081391.1, WP_085076229.1, WP_085077848.1, WP_085080268.1

Subsystem: Nucleotide Salvage Pathway